Thiamine diphosphate biosynthesis in Photobacterium marinum

Class: Cofactor biosynthesis. Proteins placed by automatic annotation (unreviewed entries).

Sub-pathway: 4-methyl-5-(2-phosphoethyl)-thiazole from 5-(2-hydroxyethyl)-4-methylthiazole
Step 1 of 1: hydroxyethylthiazole kinase (EC 2.7.1.50). Genes: thiM (C942_04897, L8JBP3)
  5-(2-hydroxyethyl)-4-methylthiazole + ATP = 4-methyl-5-(2-phosphooxyethyl)-thiazole + ADP + H(+) [RHEA:24212]

Sub-pathway: thiamine phosphate from 4-amino-2-methyl-5-diphosphomethylpyrimidine and 4-methyl-5-(2-phosphoethyl)-thiazole
Step 1 of 1: thiamine phosphate synthase (EC 2.5.1.3). Genes: thiE (C942_03897, L8J543)
  4-methyl-5-(2-phosphooxyethyl)-thiazole + 4-amino-2-methyl-5-(diphosphooxymethyl)pyrimidine + H(+) = thiamine phosphate + diphosphate [RHEA:22328]
  2-(2-carboxy-4-methylthiazol-5-yl)ethyl phosphate + 4-amino-2-methyl-5-(diphosphooxymethyl)pyrimidine + 2 H(+) = thiamine phosphate + CO2 + diphosphate [RHEA:47848]
  2-[(2R,5Z)-2-carboxy-4-methylthiazol-5(2H)-ylidene]ethyl phosphate + 4-amino-2-methyl-5-(diphosphooxymethyl)pyrimidine + 2 H(+) = thiamine phosphate + CO2 + diphosphate [RHEA:47844]
Step 1 of 1: thiamine phosphate synthase (EC 2.5.1.3). Genes: thiE (C942_04898, L8JBQ5)
  2-(2-carboxy-4-methylthiazol-5-yl)ethyl phosphate + 4-amino-2-methyl-5-(diphosphooxymethyl)pyrimidine + 2 H(+) = thiamine phosphate + CO2 + diphosphate [RHEA:47848]
  2-[(2R,5Z)-2-carboxy-4-methylthiazol-5(2H)-ylidene]ethyl phosphate + 4-amino-2-methyl-5-(diphosphooxymethyl)pyrimidine + 2 H(+) = thiamine phosphate + CO2 + diphosphate [RHEA:47844]
  4-methyl-5-(2-phosphooxyethyl)-thiazole + 4-amino-2-methyl-5-(diphosphooxymethyl)pyrimidine + H(+) = thiamine phosphate + diphosphate [RHEA:22328]

Sub-pathway: thiamine diphosphate from thiamine phosphate
Step 1 of 1: thiamine-phosphate kinase (EC 2.7.4.16). Genes: thiL (C942_01787, L8J8M0)
  thiamine phosphate + ATP = thiamine diphosphate + ADP [RHEA:15913]

Not placed at a step:
Member: tRNA uracil 4-sulfurtransferase (EC 2.8.1.4). Genes: thiI (C942_01779, L8JCU2)
  [ThiI sulfur-carrier protein]-S-sulfanyl-L-cysteine + a uridine in tRNA + 2 reduced [2Fe-2S]-[ferredoxin] + ATP + H(+) = [ThiI sulfur-carrier protein]-L-cysteine + a 4-thiouridine in tRNA + 2 oxidized [2Fe-2S]-[ferredoxin] + AMP + diphosphate [RHEA:24176]
  [ThiS sulfur-carrier protein]-C-terminal Gly-Gly-AMP + S-sulfanyl-L-cysteinyl-[cysteine desulfurase] + AH2 = [ThiS sulfur-carrier protein]-C-terminal-Gly-aminoethanethioate + L-cysteinyl-[cysteine desulfurase] + A + AMP + 2 H(+) [RHEA:43340]
Member: phosphomethylpyrimidine synthase (EC 4.1.99.17). Genes: thiC (C942_03896, L8J780)
  5-amino-1-(5-phospho-beta-D-ribosyl)imidazole + S-adenosyl-L-methionine = 4-amino-2-methyl-5-(phosphooxymethyl)pyrimidine + CO + 5'-deoxyadenosine + formate + L-methionine + 3 H(+) [RHEA:24840]
Member: thiazole synthase (EC 2.8.1.10). Genes: thiG (C942_03900, L8J3I3)
  [ThiS sulfur-carrier protein]-C-terminal-Gly-aminoethanethioate + 2-iminoacetate + 1-deoxy-D-xylulose 5-phosphate = [ThiS sulfur-carrier protein]-C-terminal Gly-Gly + 2-[(2R,5Z)-2-carboxy-4-methylthiazol-5(2H)-ylidene]ethyl phosphate + 2 H2O + H(+) [RHEA:26297]
Member: aminopyrimidine aminohydrolase (EC 3.5.99.2). Genes: C942_00649 (L8J9T2)
  4-amino-5-aminomethyl-2-methylpyrimidine + H2O = 4-amino-5-hydroxymethyl-2-methylpyrimidine + NH4(+) [RHEA:31799]
  thiamine + H2O = 5-(2-hydroxyethyl)-4-methylthiazole + 4-amino-5-hydroxymethyl-2-methylpyrimidine + H(+) [RHEA:17509]
Other members. Genes: C942_00653 (L8J9L6)
